Organism: Tarenaya hassleriana
Source: MapMan bin assignment (PLAZA 5.0)

Genes assigned to this bin (1):
- THA.LOC104804990

MapMan bin: Photosynthesis > photophosphorylation > photosystem II > repair and reassembly cycle > protease (FtsH1/5)
Identifier: 1.1.1.4.1
Parent bin: Photosynthesis > photophosphorylation > photosystem II > repair and reassembly cycle
